Lipid IV(A) biosynthesis in Neisseria chenwenguii

Class: Glycolipid biosynthesis. Proteins placed by automatic annotation (unreviewed entries).

Sub-pathway: lipid IV(A) from (3R)-3-hydroxytetradecanoyl-[acyl-carrier-protein] and UDP-N-acetyl-alpha-D-glucosamine
Step 1 of 6: acyl-[acyl-carrier-protein]--UDP-N-acetylglucosamine O-acyltransferase (EC 2.3.1.129). Genes: lpxA (BG910_05275, A0A220S1I5)
  a (3R)-hydroxyacyl-[ACP] + UDP-N-acetyl-alpha-D-glucosamine = a UDP-3-O-[(3R)-3-hydroxyacyl]-N-acetyl-alpha-D-glucosamine + holo-[ACP] [RHEA:67812]
Step 2 of 6: UDP-3-O-acyl-N-acetylglucosamine deacetylase (EC 3.5.1.108). Genes: lpxC (BG910_05855, A0A220S1N5)
  a UDP-3-O-[(3R)-3-hydroxyacyl]-N-acetyl-alpha-D-glucosamine + H2O = a UDP-3-O-[(3R)-3-hydroxyacyl]-alpha-D-glucosamine + acetate [RHEA:67816]
Step 4 of 6: UDP-2,3-diacylglucosamine diphosphatase (EC 3.6.1.54). Genes: lpxH (BG910_09155, A0A220S3A3)
  UDP-2-N,3-O-bis[(3R)-3-hydroxytetradecanoyl]-alpha-D-glucosamine + H2O = 2-N,3-O-bis[(3R)-3-hydroxytetradecanoyl]-alpha-D-glucosaminyl 1-phosphate + UMP + 2 H(+) [RHEA:25213]
Step 6 of 6: tetraacyldisaccharide 4'-kinase (EC 2.7.1.130). Genes: lpxK (BG910_02605, A0A220S010)
  a lipid A disaccharide + ATP = a lipid IVA + ADP + H(+) [RHEA:67840]
